# Arginine and proline metabolism - Streptomyces citrinus
KEGG pathway scit00330
Organism: Streptomyces citrinus (Prokaryotes > Bacteria > Actinomycetota > Streptomyces)
Genes are placed on KEGG's reference pathway by orthology. The organism may not use every step.
Only part of this genome's gene assignments is listed here.
Class: Metabolism > Amino acid metabolism

## Proline biosynthesis, glutamate => proline (module M00015, complete in this genome)
(1) L-Glutamate => L-Glutamyl 5-phosphate. ATP + L-Glutamate <=> ADP + L-Glutamyl 5-phosphate (R00239, EC 2.7.2.11). Catalysed by glutamate 5-kinase: proB (V2W30_13490).
(2) L-Glutamyl 5-phosphate => L-Glutamate 5-semialdehyde. Reaction R03313.
(3) L-Glutamate 5-semialdehyde <=> (S)-1-Pyrroline-5-carboxylate. L-Glutamate 5-semialdehyde <=> (S)-1-Pyrroline-5-carboxylate + H2O (R03314). Non-enzymatic.
(4) (S)-1-Pyrroline-5-carboxylate <=> L-Proline. L-Proline + NADP+ <=> (S)-1-Pyrroline-5-carboxylate + NADPH + H+ (R01251, EC 1.5.1.2). Catalysed by pyrroline-5-carboxylate reductase: proC (V2W30_22165).

## Further reactions
- N4-Acetylaminobutanal => 4-Acetamidobutanoate. N4-Acetylaminobutanal + NAD+ + H2O <=> 4-Acetamidobutanoate + NADH + H+ (R05050, EC 1.2.1.3). Catalysed by aldehyde dehydrogenase (NAD+): V2W30_08160, V2W30_21745.
- (S)-1-Pyrroline-5-carboxylate <=> L-Proline. L-Proline + NAD+ <=> (S)-1-Pyrroline-5-carboxylate + NADH + H+ (R01248, EC 1.5.1.2). Catalysed by pyrroline-5-carboxylate reductase: proC.
- L-Glutamate 5-semialdehyde => L-Glutamate. L-Glutamate 5-semialdehyde + NADP+ + H2O <=> L-Glutamate + NADPH + H+ (R13148, EC 1.2.1.88). Catalysed by 1-pyrroline-5-carboxylate dehydrogenase: pruA (V2W30_28070).
- L-Arginine => L-Ornithine. L-Arginine + 2 H2O <=> L-Ornithine + CO2 + 2 Ammonia (R13308, EC 3.5.3.27). Catalysed by arginine dihydrolase: ddaH (V2W30_11745).
- 4-Aminobutyraldehyde => 4-Aminobutanoate. 4-Aminobutyraldehyde + NADP+ + H2O <=> 4-Aminobutanoate + NADPH + H+ (R01986, EC 1.2.1.3). Catalysed by aldehyde dehydrogenase (NAD+): V2W30_08160, V2W30_21745.
- 4-Aminobutyraldehyde => 4-Aminobutanoate. 4-Aminobutyraldehyde + NAD+ + H2O <=> 4-Aminobutanoate + NADH + H+ (R02549, EC 1.2.1.3). Catalysed by aldehyde dehydrogenase (NAD+): V2W30_08160, V2W30_21745.
- L-Glutamate 5-semialdehyde => L-Glutamate. L-Glutamate 5-semialdehyde + NAD+ + H2O <=> L-Glutamate + NADH + H+ (R00245, EC 1.2.1.88). Catalysed by 1-pyrroline-5-carboxylate dehydrogenase: pruA.
- (S)-1-Pyrroline-5-carboxylate => L-Glutamate. (S)-1-Pyrroline-5-carboxylate + NAD+ + 2 H2O <=> L-Glutamate + NADH + H+ (R00707, EC 1.2.1.88). Catalysed by 1-pyrroline-5-carboxylate dehydrogenase: pruA.
- L-1-Pyrroline-3-hydroxy-5-carboxylate => Hydroxyproline. Hydroxyproline + NAD+ <=> L-1-Pyrroline-3-hydroxy-5-carboxylate + NADH + H+ (R03291, EC 1.5.1.2). Catalysed by pyrroline-5-carboxylate reductase: proC.
- L-1-Pyrroline-3-hydroxy-5-carboxylate => Hydroxyproline. Hydroxyproline + NADP+ <=> L-1-Pyrroline-3-hydroxy-5-carboxylate + NADPH + H+ (R03293, EC 1.5.1.2). Catalysed by pyrroline-5-carboxylate reductase: proC.
- L-4-Hydroxyglutamate semialdehyde => L-erythro-4-Hydroxyglutamate. L-erythro-4-Hydroxyglutamate + NADH + H+ <=> L-4-Hydroxyglutamate semialdehyde + NAD+ + H2O (R05051, EC 1.2.1.88). Catalysed by 1-pyrroline-5-carboxylate dehydrogenase: pruA.
- L-1-Pyrroline-3-hydroxy-5-carboxylate => L-erythro-4-Hydroxyglutamate. L-1-Pyrroline-3-hydroxy-5-carboxylate + NAD+ + 2 H2O <=> L-erythro-4-Hydroxyglutamate + NADH + H+ (R04444, EC 1.2.1.88). Catalysed by 1-pyrroline-5-carboxylate dehydrogenase: pruA.
- L-1-Pyrroline-3-hydroxy-5-carboxylate => L-erythro-4-Hydroxyglutamate. L-1-Pyrroline-3-hydroxy-5-carboxylate + NADP+ + 2 H2O <=> L-erythro-4-Hydroxyglutamate + NADPH + H+ (R04445, EC 1.2.1.88). Catalysed by 1-pyrroline-5-carboxylate dehydrogenase: pruA.

## Other genes on the map
- speB (V2W30_14480): guanidinobutyrase / D-arginase [K25365; EC 3.5.3.7, 3.5.3.10]

## Modules complete in this genome
- Proline biosynthesis, glutamate => proline (M00015)
- Proline metabolism (M00972)
